Organism: Physcomitrium patens
Source: MapMan bin assignment (PLAZA 5.0)

Genes assigned to this bin (5):
- LOC112272865 (sodium/calcium exchanger NCL2)
- LOC112277934 (sodium/calcium exchanger NCL1)
- LOC112279966 (sodium/calcium exchanger NCL1)
- LOC112290110 (sodium/calcium exchanger NCL)
- Pp3c13_7630

MapMan bin: Solute transport > carrier-mediated transport > CDF superfamily > CaCA family > cation exchanger (NCL/EF-CAX)
Identifier: 24.2.9.1.4
Parent bin: Solute transport > carrier-mediated transport > CDF superfamily > CaCA family
